Glycolysis in Ahniella affigens

Class: Carbohydrate degradation. Proteins placed by automatic annotation (unreviewed entries).

Sub-pathway: D-glyceraldehyde 3-phosphate and glycerone phosphate from D-glucose
Step 2 of 4: glucose-6-phosphate isomerase (EC 5.3.1.9). Genes: pgi (C7S18_09130, A0A2P1PR89)
  alpha-D-glucose 6-phosphate = beta-D-fructose 6-phosphate [RHEA:11816]
Step 3 of 4: diphosphate--fructose-6-phosphate 1-phosphotransferase (EC 2.7.1.90). Genes: pfp (C7S18_00400, A0A2P1PLM1)
  beta-D-fructose 6-phosphate + diphosphate = beta-D-fructose 1,6-bisphosphate + phosphate + H(+) [RHEA:13613]
Step 4 of 4: fructose-bisphosphate aldolase (EC 4.1.2.13). Genes: C7S18_14545 (A0A2P1PU16)
  beta-D-fructose 1,6-bisphosphate = D-glyceraldehyde 3-phosphate + dihydroxyacetone phosphate [RHEA:14729]

Sub-pathway: D-glyceraldehyde 3-phosphate from glycerone phosphate
Step 1 of 1: triose-phosphate isomerase (EC 5.3.1.1). Genes: tpiA (C7S18_09010, A0A2P1PR64)
  D-glyceraldehyde 3-phosphate = dihydroxyacetone phosphate [RHEA:18585]

Sub-pathway: pyruvate from D-glyceraldehyde 3-phosphate
Step 2 of 5: phosphoglycerate kinase (EC 2.7.2.3). Genes: pgk (C7S18_17440, A0A2P1PVK0)
  (2R)-3-phosphoglycerate + ATP = (2R)-3-phospho-glyceroyl phosphate + ADP [RHEA:14801]
Step 3 of 5: phosphoglycerate mutase (2,3-diphosphoglycerate-dependent) (EC 5.4.2.11); phosphoglycerate mutase (2,3-diphosphoglycerate-independent) (EC 5.4.2.12). Genes: gpmI (C7S18_22045, A0A2P1PXX0)
  (2R)-2-phosphoglycerate = (2R)-3-phosphoglycerate [RHEA:15901]
Step 4 of 5: phosphopyruvate hydratase (EC 4.2.1.11). Genes: eno (C7S18_18450, A0A2P1PVZ8)
  (2R)-2-phosphoglycerate = phosphoenolpyruvate + H2O [RHEA:10164]
Step 5 of 5: pyruvate kinase (EC 2.7.1.40). Genes: pyk (C7S18_17445, A0A2P1PVH2)
  pyruvate + ATP = phosphoenolpyruvate + ADP + H(+) [RHEA:18157]
